PI5P Regulates TP53 Acetylation

Organism: Gallus gallus
Source: Reactome R-GGA-6811555

Inferred computationally, by protein orthology, from the curated human pathway; names of forms and residue numbers follow that pathway's proteins.

Parent pathway: Regulation of TP53 Activity through Acetylation

PMID: 10698683, 16949365, 17940011, 20583997, 12859901

Steps, following the curated links (steps without a link are placed after those that make their inputs):

Step 1: TMEM55B translocates to the nucleus
Inputs: PIP4P1 [late endosome membrane]
Outputs: PIP4P1 [nucleoplasm]
PMID: 17940011
Next: step 2

Step 2: PI(4,5)P2 is dephosphorylated to PI5P by TMEM55B in the nucleus
Inputs: H2O + PI(4,5)P2
Outputs: PI5P + Pi
Takes place in: nucleoplasm
Enzyme or catalyst: PIP4P1, phosphatidylinositol-4,5-bisphosphate 4-phosphatase activity (EC 3.1.3.78)
Where:
  PI(4,5)P2 = 1-phosphatidyl-1D-myo-inositol 4,5-bisphosphate(5-)
  PI5P = 1-phosphatidyl-1D-myo-inositol 5-phosphate(3-)
PMID: 9843587, 17940011, 19846310
Next: step 3

Step 3: ING2 binds PI5P
Inputs: PI5P [nucleoplasm] + ING2 [nucleoplasm]
Outputs: ING2:PI5P [nuclear envelope]
Where:
  ING2:PI5P = complex of PI5P, ING2
PMID: 16949365, 17940011, 12859901

Step 4: PI5P is phosphorylated to PI(4,5)P2 by PIP4K2 dimers in the nucleus
Inputs: PI5P + ATP
Outputs: PI(4,5)P2 + ADP
Takes place in: nucleoplasm
Enzyme or catalyst: PIP4K2 dimers, 1-phosphatidylinositol-5-phosphate 4-kinase activity (EC 2.7.1.149)
Where:
  PIP4K2 dimers = any of PIP4K2B:PIP4K2B, PIP4K2A:PIP4K2B, PIP4K2A:PIP4K2A, PIP4K2B:PIP4K2C, PIP4K2A:PIP4K2C, PIP4K2C:PIP4K2C
  PIP4K2B:PIP4K2B = complex of 2 PIP4K2B
  PIP4K2A:PIP4K2B = complex of PIP4K2A, PIP4K2B
  PIP4K2A:PIP4K2A = complex of 2 PIP4K2A
  PIP4K2B:PIP4K2C = complex of PIP4K2C, PIP4K2B
  PIP4K2A:PIP4K2C = complex of PIP4K2C, PIP4K2A
  PIP4K2C:PIP4K2C = complex of 2 PIP4K2C
PMID: 10698683, 16949365, 20583997

Step 5: MAP2K6 phosphorylates PIP4K2B
Inputs: PIP4K2B dimers + ATP
Outputs: p-S326-PIP4K2B dimers + ADP
Takes place in: nucleoplasm
Enzyme or catalyst: phospho-MAP2K6, protein serine/threonine kinase activity (EC 2.7.11.-)
Where:
  PIP4K2B dimers = any of PIP4K2B:PIP4K2B, PIP4K2A:PIP4K2B, PIP4K2B:PIP4K2C
  p-S326-PIP4K2B dimers = any of PIP4K2A:p-S326-PIP4K2B, p-S326-PIP4K2B:p-S326-PIP4K2B, p-S326-PIP4K2B:PIP4K2C
  PIP4K2A:p-S326-PIP4K2B = complex of phospho-PIP4K2B, PIP4K2A
  phospho-PIP4K2B: with O-phospho-L-serine at 326
  p-S326-PIP4K2B:p-S326-PIP4K2B = complex of 2 phospho-PIP4K2B
  p-S326-PIP4K2B:PIP4K2C = complex of PIP4K2C, phospho-PIP4K2B
  phospho-MAP2K6: with O-phospho-L-serine at 207, O-phospho-L-threonine at 211
PMID: 23193159
Follows, from another pathway: Phosphorylated MKK3/MKK6 migrates to nucleus (in activated TAK1 mediates p38 MAPK activation)
Next: step 6

Step 6: PIN1 binds phosphorylated PIP4K2B
Inputs: PIN1 + p-S326-PIP4K2B dimers
Outputs: p-S326-PIP4K2B dimers:PIN1
Takes place in: nucleoplasm
Where:
  p-S326-PIP4K2B dimers:PIN1 = complex of PIN1, p-S326-PIP4K2B dimers
PMID: 23193159

Participating genes (7): ING2, MAP2K6, PIN1, PIP4K2A, PIP4K2B, PIP4K2C, PIP4P1